Organism: Solanum lycopersicum
Source: MapMan bin assignment (MapMan store resource 539)

Genes assigned to this bin (1):
- LOC101264233 (lyst-Interacting Protein5-like protein)

MapMan bin: Vesicle trafficking > endocytic trafficking > ESCRT-mediated sorting > VPS4-VTA1 ESCRT-disassembly complex > regulatory component VTA1/LIP5
Identifier: 22.3.1.4.2
Parent bin: Vesicle trafficking > endocytic trafficking > ESCRT-mediated sorting > VPS4-VTA1 ESCRT-disassembly complex
